# ZNF267
Organism: Homo sapiens
Evidence: text mining, prediction, high-throughput screens or automatic expansion of pathway diagrams; not curated as such by hand
Identifier: Q14586
Protein name: Zinc finger protein 267

Text-mined or predicted regulation:
HIF1A (Hypoxia-inducible factor 1-alpha) induces transcription of ZNF267 [ExTRI; PMID 21840307]
NFYA (Nuclear transcription factor Y subunit alpha) induces transcription of ZNF267 [GEREDB; PMID 15814297]
Transcription factors without a cited paper, each regulates transcription of ZNF267: BATF, EBF1, NFYB [ENCODE-proximal]; CEBPA, CTCF, ESR1, FOS, GATA2, GATA3, HNF4A [PAZAR, DoRothEA confidence D]; ETS1 [ARACNe-GTEx, PAZAR, DoRothEA confidence D]; NFATC1, ZNF274 [ReMap, DoRothEA confidence D]